Organism: Blastococcus haudaquaticus. Proteins placed by automatic annotation (unreviewed entries).

Member: assimilatory sulfite reductase (ferredoxin) (EC 1.8.7.1). Genes: SAMN06272739_4140 (A0A286H6K2)
  hydrogen sulfide + 6 oxidized [2Fe-2S]-[ferredoxin] + 3 H2O = sulfite + 6 reduced [2Fe-2S]-[ferredoxin] + 7 H(+) [RHEA:23132]

Pathway: nitrate reduction (assimilation) (nitrogen metabolism) in Blastococcus haudaquaticus.
